Organism: Flavobacterium flevense. Proteins placed by automatic annotation (unreviewed entries).

Sub-pathway: quinolinate from L-kynurenine
Step 1 of 3: kynurenine 3-monooxygenase (EC 1.14.13.9). Genes: kmo (FFL01_31180, A0A4Y4B1X7)
  L-kynurenine + NADPH + O2 + H(+) = 3-hydroxy-L-kynurenine + NADP(+) + H2O [RHEA:20545]
Step 2 of 3: kynureninase (EC 3.7.1.3). Genes: kynU (FFL01_31200, A0A4Y4AZ69)
  3-hydroxy-L-kynurenine + H2O = 3-hydroxyanthranilate + L-alanine + H(+) [RHEA:25143]
  L-kynurenine + H2O = anthranilate + L-alanine + H(+) [RHEA:16813]
Step 3 of 3: 3-hydroxyanthranilate 3,4-dioxygenase (EC 1.13.11.6). Genes: haaO (FFL01_11310, A0A4Y4AWT8)
  3-hydroxyanthranilate + O2 = (2Z,4Z)-2-amino-3-carboxymuconate 6-semialdehyde [RHEA:17953]

Sub-pathway: nicotinate D-ribonucleotide from quinolinate
Step 1 of 1: nicotinate-nucleotide diphosphorylase (carboxylating) (EC 2.4.2.19). Genes: nadC (FFL01_24550, A0A4Y4AXR6)
  nicotinate beta-D-ribonucleotide + CO2 + diphosphate = quinolinate + 5-phospho-alpha-D-ribose 1-diphosphate + 2 H(+) [RHEA:12733]

Sub-pathway: deamido-NAD(+) from nicotinate D-ribonucleotide
Step 1 of 1: nicotinate-nucleotide adenylyltransferase (EC 2.7.7.18). Genes: nadD (FFL01_11670, A0A4Y4ATR8)
  nicotinate beta-D-ribonucleotide + ATP + H(+) = deamido-NAD(+) + diphosphate [RHEA:22860]

Sub-pathway: NAD(+) from deamido-NAD(+) (ammonia route)
Step 1 of 1: NAD(+) synthase (EC 6.3.1.5). Genes: nadE (FFL01_06500, A0A4Y4AS90)
  deamido-NAD(+) + NH4(+) + ATP = AMP + diphosphate + NAD(+) + H(+) [RHEA:21188]

Pathway: NAD(+) biosynthesis (cofactor biosynthesis) in Flavobacterium flevense.
